EMBL GEMs Marinilactibacillus psychrotolerans DSM 19582: Alanine and Aspartate Metabolism
Organism: Marinilactibacillus psychrotolerans DSM 19582
5 reactions and 6 genes.
The model file names no subsystems; reactions are grouped by the subsystem or pathway that their identifiers have in BiGG, VMH, KEGG or MetaCyc, so a group may be only a fragment of its pathway.

1. Alanine racemase, EC 5.1.1.1
   L-Alanine ⇌ D-Alanine  (cytosol)
   Genes: MPS01_RS02430 or alr

2. L-asparaginase, EC 3.5.1.38
   L-Asparagine + H2O → L-Aspartate + Ammonium  (cytosol)
   Genes: MPS01_RS03970

3. Asparagine synthase (glutamine-hydrolysing), EC 6.3.5.4
   L-Aspartate + ATP + L-Glutamine + H2O → AMP + L-Asparagine + L-Glutamate + H+ + Diphosphate  (cytosol)
   Genes: purF

4. Aspartate transaminase, EC 2.6.1.1
   2-Oxoglutarate + L-Aspartate ⇌ L-Glutamate + Oxaloacetate  (cytosol)
   Genes: MPS01_RS00170

5. L-aspartase, EC 4.3.1.1
   L-Aspartate → Fumarate + Ammonium  (cytosol)
   Genes: MPS01_RS03600